One subsystem of Vibrio_splendidus_S52_bc47_testmultiplegenomes (TheMEMOLab/SalmonMicrobialGenomeAtlas_SMGA), a genome-scale metabolic model of Vibrio splendidus: 12 reactions and 17 genes.
The model file names no subsystems; reactions are grouped by the subsystem or pathway that their identifiers have in BiGG, VMH, KEGG or MetaCyc, so a group may be only a fragment of its pathway.

1. hydrogen peroxide hydrogen peroxide oxidoreductase, EC 1.11.1.21, 1.11.1.6
   2 H2O + O2 → 2 Hydrogen peroxide  (cytosol)
   Genes: Vibrio_splendidus_S52_bc47__testmultiplegenomes.RAST.CDS.4495

2. 4 hydroxy 2 oxoglutarate glyoxylate lyase pyruvate forming, EC 4.1.3.16, 4.1.3.42
   4 Hydroxy 2 oxoglutarate ⇌ Glyoxylate + Pyruvate  (cytosol)
   Genes: (Vibrio_splendidus_S52_bc47__testmultiplegenomes.RAST.CDS.4345 or Vibrio_splendidus_S52_bc47__testmultiplegenomes.RAST.CDS.4382 or Vibrio_splendidus_S52_bc47__testmultiplegenomes.RAST.CDS.2343) and (Vibrio_splendidus_S52_bc47__testmultiplegenomes.RAST.CDS.4382 or Vibrio_splendidus_S52_bc47__testmultiplegenomes.RAST.CDS.2343 or Vibrio_splendidus_S52_bc47__testmultiplegenomes.RAST.CDS.4345)

3. glyoxylate carboxy lyase dimerizing tartronate semialdehyde forming, EC 4.1.1.47
   H+ + 2 Glyoxylate → CO2 + 2-Hydroxy-3-oxopropanoate  (cytosol)
   Genes: Vibrio_splendidus_S52_bc47__testmultiplegenomes.RAST.CDS.4126

4. hydroxypyruvate aldose ketose isomerase, EC 5.3.1.22
   Hydroxypyruvate ⇌ 2-Hydroxy-3-oxopropanoate  (cytosol)
   Genes: Vibrio_splendidus_S52_bc47__testmultiplegenomes.RAST.CDS.4125

5. Glycerate NAD plus oxidoreductase, EC 1.1.1.60
   NAD+ + glyc_R ⇌ H+ + 2-Hydroxy-3-oxopropanoate + NADH  (cytosol)
   Genes: Vibrio_splendidus_S52_bc47__testmultiplegenomes.RAST.CDS.4270 or Vibrio_splendidus_S52_bc47__testmultiplegenomes.RAST.CDS.4273 or Vibrio_splendidus_S52_bc47__testmultiplegenomes.RAST.CDS.4124

6. Glycerate NADP plus oxidoreductase, EC 1.1.1.60
   NADP+ + glyc_R ⇌ H+ + 2-Hydroxy-3-oxopropanoate + NADPH  (cytosol)
   Genes: Vibrio_splendidus_S52_bc47__testmultiplegenomes.RAST.CDS.4270 or Vibrio_splendidus_S52_bc47__testmultiplegenomes.RAST.CDS.4273 or Vibrio_splendidus_S52_bc47__testmultiplegenomes.RAST.CDS.4124

7. glycolate NADP plus oxidoreductase, EC 1.1.1.26, 1.1.1.79
   H+ + Glyoxylate + NADPH → NADP+ + Glycolate  (cytosol)
   Genes: Vibrio_splendidus_S52_bc47__testmultiplegenomes.RAST.CDS.688

8. isocitrate glyoxylate lyase succinate forming, EC 4.1.3.1
   Isocitrate → Glyoxylate + Succinate  (cytosol)
   Genes: Vibrio_splendidus_S52_bc47__testmultiplegenomes.RAST.CDS.4611

9. 10 Formyltetrahydrofolate amidohydrolase, EC 3.5.1.10
   H2O + 10-Formyltetrahydrofolate → H+ + Formate + 5,6,7,8-Tetrahydrofolate  (cytosol)
   Genes: Vibrio_splendidus_S52_bc47__testmultiplegenomes.RAST.CDS.1918

10. Formate NAD plus oxidoreductase, EC 1.17.1.9, 1.2.1.2
   NAD+ + Formate → CO2 + NADH  (cytosol)
   Genes: Vibrio_splendidus_S52_bc47__testmultiplegenomes.RAST.CDS.2540 or Vibrio_splendidus_S52_bc47__testmultiplegenomes.RAST.CDS.2947 or Vibrio_splendidus_S52_bc47__testmultiplegenomes.RAST.CDS.2135

11. 2 Phosphoglycolate phosphohydrolase, EC 3.1.3.18
   H2O + 2-Phosphoglycolate → Phosphate + Glycolate  (cytosol)
   Genes: Vibrio_splendidus_S52_bc47__testmultiplegenomes.RAST.CDS.1308

12. 3 Hydroxybutanoyl CoA NADP plus oxidoreductase, EC 1.1.1.36
   NADP+ + 3hbcoa_R ⇌ H+ + NADPH + Acetoacetyl-CoA  (cytosol)
   Genes: Vibrio_splendidus_S52_bc47__testmultiplegenomes.RAST.CDS.3623

Genes: Vibrio_splendidus_S52_bc47__testmultiplegenomes.RAST.CDS.4495, Vibrio_splendidus_S52_bc47__testmultiplegenomes.RAST.CDS.4126, Vibrio_splendidus_S52_bc47__testmultiplegenomes.RAST.CDS.688, Vibrio_splendidus_S52_bc47__testmultiplegenomes.RAST.CDS.4345, Vibrio_splendidus_S52_bc47__testmultiplegenomes.RAST.CDS.4382, Vibrio_splendidus_S52_bc47__testmultiplegenomes.RAST.CDS.2343, Vibrio_splendidus_S52_bc47__testmultiplegenomes.RAST.CDS.4611, Vibrio_splendidus_S52_bc47__testmultiplegenomes.RAST.CDS.2540, Vibrio_splendidus_S52_bc47__testmultiplegenomes.RAST.CDS.2947, Vibrio_splendidus_S52_bc47__testmultiplegenomes.RAST.CDS.2135, Vibrio_splendidus_S52_bc47__testmultiplegenomes.RAST.CDS.1918, Vibrio_splendidus_S52_bc47__testmultiplegenomes.RAST.CDS.1308, Vibrio_splendidus_S52_bc47__testmultiplegenomes.RAST.CDS.4125, Vibrio_splendidus_S52_bc47__testmultiplegenomes.RAST.CDS.4270, Vibrio_splendidus_S52_bc47__testmultiplegenomes.RAST.CDS.4273, Vibrio_splendidus_S52_bc47__testmultiplegenomes.RAST.CDS.4124, Vibrio_splendidus_S52_bc47__testmultiplegenomes.RAST.CDS.3623

Subsystem: Glyoxylate and dicarboxylate metabolism